Tyrosine, Tryptophan, and Phenylalanine Metabolism in Cellulophaga algicola DSM 14237
Subsystem of EMBL GEMs Cellulophaga algicola DSM 14237, a genome-scale metabolic model of Cellulophaga algicola DSM 14237. It holds 20 reactions and 20 genes.
The model file names no subsystems; reactions are grouped by the subsystem or pathway that their identifiers have in BiGG, VMH, KEGG or MetaCyc, so a group may be only a fragment of its pathway.

1. 3-deoxy-D-arabino-heptulosonate 7-phosphate synthetase (DDPA), EC 2.5.1.54
   D-Erythrose 4-phosphate + H2O + Phosphoenolpyruvate => 2-Dehydro-3-deoxy-D-arabino-heptonate 7-phosphate + Phosphate  (cytosol)
   Genes: WP_013550954.1

2. 3-dehydroquinate synthase (DHQS), EC 4.2.3.4
   2-Dehydro-3-deoxy-D-arabino-heptonate 7-phosphate => 3-Dehydroquinate + Phosphate  (cytosol)
   Genes: WP_013552873.1

3. 3-dehydroquinate dehydratase, irreversible (DHQTi), EC 4.2.1.10
   3-Dehydroquinate => 3-Dehydroshikimate + H2O  (cytosol)
   Genes: WP_013551613.1 or WP_013551714.1

4. Shikimate dehydrogenase (SHK3Dr), EC 1.1.1.282
   3-Dehydroshikimate + H+ + Nicotinamide adenine dinucleotide phosphate - reduced <=> Nicotinamide adenine dinucleotide phosphate + Shikimate  (cytosol)
   Genes: WP_013551481.1

5. Shikimate kinase (SHKK), EC 2.7.1.71
   ATP + Shikimate => ADP + H+ + Shikimate 5-phosphate  (cytosol)
   Genes: WP_013551295.1

6. 3-phosphoshikimate 1-carboxyvinyltransferase (PSCVT), EC 2.5.1.19
   Phosphoenolpyruvate + Shikimate 5-phosphate <=> 5-O-(1-Carboxyvinyl)-3-phosphoshikimate + Phosphate  (cytosol)
   Genes: WP_013550959.1

7. Chorismate synthase (CHORS), EC 4.2.3.5
   5-O-(1-Carboxyvinyl)-3-phosphoshikimate => Chorismate + Phosphate  (cytosol)
   Genes: WP_013552507.1

8. Anthranilate synthase (ANS), EC 4.1.3.27
   Chorismate + L-Glutamine => Anthranilate + L-Glutamate + H+ + Pyruvate  (cytosol)
   Genes: WP_013551118.1 or WP_013551120.1 or (WP_013551119.1 and WP_013551120.1)

9. Anthranilate phosphoribosyltransferase (ANPRT), EC 2.4.2.18
   Anthranilate + 5-Phospho-alpha-D-ribose 1-diphosphate => Diphosphate + N-(5-Phospho-D-ribosyl)anthranilate  (cytosol)
   Genes: WP_013551118.1 or WP_013551120.1

10. Phosphoribosylanthranilate isomerase (irreversible) (PRAIi), EC 5.3.1.24
   N-(5-Phospho-D-ribosyl)anthranilate => 1-(2-Carboxyphenylamino)-1-deoxy-D-ribulose 5-phosphate  (cytosol)
   Genes: WP_013551116.1

11. Indole-3-glycerol-phosphate synthase (IGPS), EC 4.1.1.48
   1-(2-Carboxyphenylamino)-1-deoxy-D-ribulose 5-phosphate + H+ => C'-(3-Indolyl)-glycerol 3-phosphate + CO2 + H2O  (cytosol)
   Genes: WP_013551116.1 or WP_013551117.1

12. Tryptophan synthase (indoleglycerol phosphate) (TRPS1), EC 4.2.1.20
   C'-(3-Indolyl)-glycerol 3-phosphate + L-Serine => Glyceraldehyde 3-phosphate + H2O + L-Tryptophan  (cytosol)
   Genes: WP_013551114.1 or (WP_013551114.1 and WP_013551115.1)

13. Tryptophan synthase (indoleglycerol phosphate) (TRPS3), EC 4.2.1.20
   C'-(3-Indolyl)-glycerol 3-phosphate => Glyceraldehyde 3-phosphate + Indole  (cytosol)
   Genes: WP_013551114.1

14. Tryptophan synthase (indole) (TRPS2), EC 4.2.1.20
   Indole + L-Serine => H2O + L-Tryptophan  (cytosol)
   Genes: WP_013551115.1

15. Phenylalanine transaminase (PHETA1), EC 2.6.1.9
   2-Oxoglutarate + L-Phenylalanine <=> L-Glutamate + Phenylpyruvate  (cytosol)
   Genes: WP_013550952.1 or WP_013551019.1 or WP_013551077.1

16. Tyrosine transaminase (TYRTA), EC 2.6.1.1, 2.6.1.5, 2.6.1.57
   2-Oxoglutarate + L-Tyrosine <=> 3-(4-Hydroxyphenyl)pyruvate + L-Glutamate  (cytosol)
   Genes: WP_013550952.1 or WP_013551019.1 or WP_013551077.1

17. Indolepyruvate ferredoxin oxidoreductase (phenylpyvurate) (IOR2b)
   Coenzyme A + Phenylpyruvate + Ferredoxin (oxidized form 4:2) <=> CO2 + H+ + Phenylacetyl-CoA + Ferredoxin (reduced form 4:2)  (cytosol)

18. Chorismate mutase (CHORM), EC 5.4.99.5
   Chorismate => Prephenate  (cytosol)
   Genes: WP_013550951.1 or WP_013550954.1

19. Prephenate dehydrogenase (PPND), EC 1.3.1.12
   Nicotinamide adenine dinucleotide + Prephenate => 3-(4-Hydroxyphenyl)pyruvate + CO2 + Nicotinamide adenine dinucleotide - reduced  (cytosol)
   Genes: WP_013550953.1

20. Prephenate dehydratase (PPNDH), EC 4.2.1.91
   H+ + Prephenate => CO2 + H2O + Phenylpyruvate  (cytosol)
   Genes: WP_013550951.1

Genes: WP_013551118.1, WP_013551120.1, WP_013551119.1, WP_013550951.1, WP_013550954.1, WP_013552507.1, WP_013552873.1, WP_013551613.1, WP_013551714.1, WP_013551116.1, WP_013551117.1, WP_013550952.1, WP_013551019.1, WP_013551077.1, WP_013550953.1, WP_013550959.1, WP_013551481.1, WP_013551295.1, WP_013551114.1, WP_013551115.1